Organism: Marinobacter nauticus. Proteins placed by automatic annotation (unreviewed entries).

Sub-pathway: UMP from uracil
Step 1 of 1: uracil phosphoribosyltransferase (EC 2.4.2.9). Genes: upp (BEE62_12680, A0A1M2UZW0)
  UMP + diphosphate = 5-phospho-alpha-D-ribose 1-diphosphate + uracil [RHEA:13017]

Pathway: UMP biosynthesis via salvage pathway (pyrimidine metabolism) in Marinobacter nauticus.
